A KEGG organism pathway
Organism: Muntiacus reevesi (Reeves' muntjac) (Eukaryotes > Animals > Mammals > Artiodactyla)
Projected from a reference pathway through KEGG orthologs, so not all of it need apply to this organism.

[Interactions and regulation (reference wiring, genes placed by orthology)]
- TNF activates TNFRSF1A.
- TNFRSF1A indirectly activates NFKB1/RELA.
- NFKB1/RELA induces expression of IL6.
- IL6 activates IL6R.
- IL6R indirectly induces expression of SOCS3.
- SOCS3 inhibits IRS1/IRS2.
- IRS1/IRS2 activates PIK3CD group (PIK3CD, PIK3CB, PIK3CA, PIK3R1, PIK3R3, PIK3R2).
- PIK3CD group indirectly activates AKT1/AKT2/AKT3.
- AKT1/AKT2/AKT3 inhibits GSK3A/GSK3B by phosphorylation.
- INS activates INSR.
- INSR activates IRS1/IRS2.
- LEP activates LEPR.
- LEPR indirectly activates PRKAA1 group (PRKAA1, PRKAA2, PRKAB1, PRKAB2, PRKAG3, PRKAG1, PRKAG2).
- D-Glucose activates MLXIP/MLX/MLXIPL.
- MLXIP/MLX/MLXIPL induces expression of PKLR.
- NR1H3 binds RXRA.
- The complex of NR1H3 + RXRA induces expression of SREBF1.
- ADIPOQ activates ADIPOR1/ADIPOR2.
- ADIPOQ indirectly activates PPARA.
- ADIPOR1/ADIPOR2 indirectly activates PRKAA1 group.
- PPARA binds RXRA.
- Fatty acid indirectly activates PPARA, CDC42, RAC1, TNF, ERN1 and EIF2AK3.
- Fatty acid activates FASLG.
- TNF indirectly activates MAPK10/MAPK9/MAPK8.
- MAPK10/MAPK9/MAPK8 activates ITCH by phosphorylation.
- ITCH indirectly activates CASP8.
- CASP8 activates BID.
- RAC1 activates MAP3K11.
- MAP3K11 indirectly activates MAPK10/MAPK9/MAPK8.
- MAPK10/MAPK9/MAPK8 activates FOS/JUN.
- CDC42 activates MAP3K11.
- EIF2AK3 phosphorylates EIF2S1.
- EIF2S1 activates ATF4.
- ATF4 activates DDIT3.
- DDIT3 activates BCL2L11.
- BCL2L11 activates BAX.
- ERN1 activates TRAF2 and XBP1.
- XBP1 induces expression of CEBPA.
- TRAF2 activates MAP3K5 and IKBKB.
- MAP3K5 activates MAPK10/MAPK9/MAPK8.
- IKBKB activates NFKB1/RELA.
- NFKB1/RELA induces expression of IL1A/IL1B and TNF.
- FASLG activates FAS.
- FAS indirectly activates CASP8.

[Genes]
- SDHA (136146646): succinate dehydrogenase (ubiquinone) flavoprotein subunit [K00234; EC 1.3.5.1]
- SDHB (136164637): succinate dehydrogenase (ubiquinone) iron-sulfur subunit [K00235; EC 1.3.5.1]
- SDHC (136176570): succinate dehydrogenase (ubiquinone) cytochrome b560 subunit [K00236]
- SDHD (136174568): succinate dehydrogenase (ubiquinone) membrane anchor subunit [K00237]
- UQCRFS1 (136160821): ubiquinol-cytochrome c reductase iron-sulfur subunit [K00411; EC 7.1.1.8]
- CYTB (805182): ubiquinol-cytochrome c reductase cytochrome b subunit [K00412]
- CYC1 (136144843): ubiquinol-cytochrome c reductase cytochrome c1 subunit [K00413]
- UQCRC1 (136166858): ubiquinol-cytochrome c reductase core subunit 1 [K00414]
- UQCRC2 (136160592): ubiquinol-cytochrome c reductase core subunit 2 [K00415]
- UQCRH (136152488): ubiquinol-cytochrome c reductase subunit 6 [K00416]
- 136170731: cytochrome b-c1 complex subunit 7 [K00417]
- UQCRQ (136156105): ubiquinol-cytochrome c reductase subunit 8 [K00418]
- UQCR10 (136145734): ubiquinol-cytochrome c reductase subunit 9 [K00419]
- UQCR11 (136156090): ubiquinol-cytochrome c reductase subunit 10 [K00420]
- PIK3CD (136168397): phosphatidylinositol-4,5-bisphosphate 3-kinase catalytic subunit alpha/beta/delta [K00922; EC 2.7.1.153]
- PIK3CB (136173277): phosphatidylinositol-4,5-bisphosphate 3-kinase catalytic subunit alpha/beta/delta [K00922; EC 2.7.1.153]
- PIK3CA (136173768): phosphatidylinositol-4,5-bisphosphate 3-kinase catalytic subunit alpha/beta/delta [K00922; EC 2.7.1.153]
- BAX (136158867): apoptosis regulator BAX [K02159]
- CASP3 (136176683): caspase 3 [K02187; EC 3.4.22.56]
- COX1 (805183): cytochrome c oxidase subunit 1 [K02256; EC 7.1.1.9]
- COX3 (805176): cytochrome c oxidase subunit 3 [K02262]
- COX4I2 (136159494): cytochrome c oxidase subunit 4 [K02263]
- COX4I1 (136160898): cytochrome c oxidase subunit 4 [K02263]
- COX5A (136147228): cytochrome c oxidase subunit 5a [K02264]
- 136149579: cytochrome c oxidase subunit 5b [K02265]
- COX5B (136164587): cytochrome c oxidase subunit 5b [K02265]
- COX6A1 (136146129): cytochrome c oxidase subunit 6a [K02266]
- 136149523: cytochrome c oxidase subunit 6a [K02266]
- COX6A2 (136160707): cytochrome c oxidase subunit 6a [K02266]
- COX6B1 (136161278): cytochrome c oxidase subunit 6b [K02267]
- COX6B2 (136161746): cytochrome c oxidase subunit 6b [K02267]
- COX6C (136144996): cytochrome c oxidase subunit 6c [K02268]
- COX7A2 (136150682): cytochrome c oxidase subunit 7a [K02270]
- COX7A1 (136161265): cytochrome c oxidase subunit 7a [K02270]
- COX7A2L (136164438): cytochrome c oxidase subunit 7a [K02270]
- COX7B2 (136148074): cytochrome c oxidase subunit 7b [K02271]
- COX7B (136154113): cytochrome c oxidase subunit 7b [K02271]
- 136162852: cytochrome c oxidase subunit 7c [K02272]
- COX7C (136168907): cytochrome c oxidase subunit 7c [K02272]
- COX8A (136168828): cytochrome c oxidase subunit 8 [K02273]
- NFKB1 (136148014): nuclear factor NF-kappa-B p105 subunit [K02580]
- PIK3R1 (136146704): phosphoinositide-3-kinase regulatory subunit alpha/beta/delta [K02649]
- PIK3R3 (136152603): phosphoinositide-3-kinase regulatory subunit alpha/beta/delta [K02649]
- PIK3R2 (136155561): phosphoinositide-3-kinase regulatory subunit alpha/beta/delta [K02649]
- GSK3B (136173713): glycogen synthase kinase 3 beta [K03083; EC 2.7.11.26]
- TNF (136151437): tumor necrosis factor superfamily, member 2 [K03156]
- TNFRSF1A (136173123): tumor necrosis factor receptor superfamily member 1A [K03158]
- TRAF2 (136163605): TNF receptor-associated factor 2 [K03173; EC 2.3.2.27]
- EIF2S1 (136171472): translation initiation factor 2 subunit 1 [K03237]
- NDUFS1 (136164969): NADH dehydrogenase (ubiquinone) Fe-S protein 1 [K03934; EC 7.1.1.2]
- NDUFS2 (136176589): NADH dehydrogenase (ubiquinone) Fe-S protein 2 [K03935; EC 7.1.1.2]
- NDUFS3 (136176049): NADH dehydrogenase (ubiquinone) Fe-S protein 3 [K03936; EC 7.1.1.2]
- NDUFS4 (136146377): NADH dehydrogenase (ubiquinone) Fe-S protein 4 [K03937]
- NDUFS5 (136153846): NADH dehydrogenase (ubiquinone) Fe-S protein 5 [K03938]
- NDUFS6 (136146561): NADH dehydrogenase (ubiquinone) Fe-S protein 6 [K03939]
- NDUFS7 (136156081): NADH dehydrogenase (ubiquinone) Fe-S protein 7 [K03940; EC 7.1.1.2]
- NDUFS8 (136169808): NADH dehydrogenase (ubiquinone) Fe-S protein 8 [K03941; EC 7.1.1.2]
- NDUFV1 (136169803): NADH dehydrogenase (ubiquinone) flavoprotein 1 [K03942; EC 7.1.1.2]
- NDUFV2 (136166405): NADH dehydrogenase (ubiquinone) flavoprotein 2 [K03943; EC 7.1.1.2]
- NDUFV3 (136173219): NADH dehydrogenase (ubiquinone) flavoprotein 3 [K03944]
- NDUFA1 (136153672): NADH dehydrogenase (ubiquinone) 1 alpha subcomplex subunit 1 [K03945]
- 136167645: NADH dehydrogenase (ubiquinone) 1 alpha subcomplex subunit 1 [K03945]
- NDUFA2 (136156193): NADH dehydrogenase (ubiquinone) 1 alpha subcomplex subunit 2 [K03946]
- NDUFA3 (136161775): NADH dehydrogenase (ubiquinone) 1 alpha subcomplex subunit 3 [K03947]
- COXFA4L2 (136167300): NADH dehydrogenase (ubiquinone) 1 alpha subcomplex subunit 4 [K03948]
- COXFA4 (136170873): NADH dehydrogenase (ubiquinone) 1 alpha subcomplex subunit 4 [K03948]
- NDUFA5 (136170584): NADH dehydrogenase (ubiquinone) 1 alpha subcomplex subunit 5 [K03949]
- NDUFA6 (136174697): NADH dehydrogenase (ubiquinone) 1 alpha subcomplex subunit 6 [K03950]
- NDUFA7 (136155785): NADH dehydrogenase (ubiquinone) 1 alpha subcomplex subunit 7 [K03951]
- NDUFA8 (136163809): NADH dehydrogenase (ubiquinone) 1 alpha subcomplex subunit 8 [K03952]
- NDUFA9 (136173161): NADH dehydrogenase (ubiquinone) 1 alpha subcomplex subunit 9 [K03953]
- NDUFA10 (136155449): NADH dehydrogenase (ubiquinone) 1 alpha subcomplex subunit 10 [K03954]
- NDUFAB1 (136158519): NADH dehydrogenase (ubiquinone) 1 alpha/beta subcomplex 1, acyl-carrier protein [K03955]
- NDUFA11 (136166757): NADH dehydrogenase (ubiquinone) 1 alpha subcomplex subunit 11 [K03956]
- NDUFB1 (136147519): NADH dehydrogenase (ubiquinone) 1 beta subcomplex subunit 1 [K03957]
- NDUFB2 (136170753): NADH dehydrogenase (ubiquinone) 1 beta subcomplex subunit 2 [K03958]
- NDUFB3 (136165004): NADH dehydrogenase (ubiquinone) 1 beta subcomplex subunit 3 [K03959]
- NDUFB4 (136173537): NADH dehydrogenase (ubiquinone) 1 beta subcomplex subunit 4 [K03960]
- NDUFB5 (136173527): NADH dehydrogenase (ubiquinone) 1 beta subcomplex subunit 5 [K03961]
- NDUFB6 (136148762): NADH dehydrogenase (ubiquinone) 1 beta subcomplex subunit 6 [K03962]
- NDUFB7 (136155634): NADH dehydrogenase (ubiquinone) 1 beta subcomplex subunit 7 [K03963]
- NDUFB8 (136160055): NADH dehydrogenase (ubiquinone) 1 beta subcomplex subunit 8 [K03964]
- NDUFB9 (136145215): NADH dehydrogenase (ubiquinone) 1 beta subcomplex subunit 9 [K03965]
- NDUFB10 (136160423): NADH dehydrogenase (ubiquinone) 1 beta subcomplex subunit 10 [K03966]
- NDUFC1 (136146117): NADH dehydrogenase (ubiquinone) 1 subunit C1 [K03967]
- NDUFC2 (136169307): NADH dehydrogenase (ubiquinone) 1 subunit C2 [K03968]
- ATF4 (136174284): cyclic AMP-dependent transcription factor ATF-4 [K04374]
- FOS (136172015): proto-oncogene protein c-fos [K04379]
- IL1A (136164347): interleukin 1 alpha [K04383]
- FASLG (136169029): (RefSeq) tumor necrosis factor ligand superfamily member 6 [K04389]
- FAS (136159960): tumor necrosis factor receptor superfamily member 6 [K04390]
- RAC1 (136160297): (RefSeq) ras-related C3 botulinum toxin substrate 1 isoform X1 [K04392]
- CDC42 (136164685): (RefSeq) cell division control protein 42 homolog [K04393]
- CASP7 (136158323): caspase 7 [K04397; EC 3.4.22.60]
- CASP8 (136164999): caspase 8 [K04398; EC 3.4.22.61]
- MAP3K11 (136169739): mitogen-activated protein kinase kinase kinase 11 [K04419; EC 2.7.11.25]
- MAP3K5 (136165208): mitogen-activated protein kinase kinase kinase 5 [K04426; EC 2.7.11.25]
- MAPK10 (136152807): mitogen-activated protein kinase 8/9/10 (c-Jun N-terminal kinase) [K04440; EC 2.7.11.24]
- MAPK9 (136155485): mitogen-activated protein kinase 8/9/10 (c-Jun N-terminal kinase) [K04440; EC 2.7.11.24]
- MAPK8 (136159918): mitogen-activated protein kinase 8/9/10 (c-Jun N-terminal kinase) [K04440; EC 2.7.11.24]
- MAPK13 (136151288): p38 MAP kinase [K04441; EC 2.7.11.24]
- MAPK14 (136151773): p38 MAP kinase [K04441; EC 2.7.11.24]
- MAPK11 (136160594): p38 MAP kinase [K04441; EC 2.7.11.24]
- MAPK12 (136175484): p38 MAP kinase [K04441; EC 2.7.11.24]
- JUN (136151139): transcription factor AP-1 [K04448]
- DDIT3 (136167294): DNA damage-inducible transcript 3 [K04452]
- AKT1 (136147120): RAC serine/threonine-protein kinase [K04456; EC 2.7.11.1]
- AKT2 (136161334): RAC serine/threonine-protein kinase [K04456; EC 2.7.11.1]
- AKT3 (136168320): RAC serine/threonine-protein kinase [K04456; EC 2.7.11.1]
- IL1B (136162876): interleukin 1 beta [K04519]
- INS (136169852): insulin [K04526]
- INSR (136155765): insulin receptor [K04527; EC 2.7.10.1]
- SOCS3 (136149888): suppressor of cytokine signaling 3 [K04696]
- BID (136173622): BH3 interacting domain death agonist [K04726]
- RELA (136169741): transcription factor p65 [K04735]
- IL6R (136145129): interleukin 6 receptor [K05055]
- LEPR (136163825): leptin receptor [K05062]
- IL6 (136171080): interleukin 6 [K05405]
- LEP (136171022): leptin [K05424]
- ITCH (136159525): E3 ubiquitin-protein ligase Itchy [K05632; EC 2.3.2.26]
- IRS2 (136144194): insulin receptor substrate 2 [K07187]
- SREBF1 (136149529): sterol regulatory element-binding transcription factor 1 [K07197]
- PRKAA1 (136146518): 5'-AMP-activated protein kinase, catalytic alpha subunit [K07198; EC 2.7.11.31]
- PRKAA2 (136151160): 5'-AMP-activated protein kinase, catalytic alpha subunit [K07198; EC 2.7.11.31]
- PRKAB1 (136145880): 5'-AMP-activated protein kinase, regulatory beta subunit [K07199]
- PRKAB2 (136146712): 5'-AMP-activated protein kinase, regulatory beta subunit [K07199]
- PRKAG3 (136163214): 5'-AMP-activated protein kinase, regulatory gamma subunit [K07200]
- PRKAG1 (136167168): 5'-AMP-activated protein kinase, regulatory gamma subunit [K07200]
- PRKAG2 (136170900): 5'-AMP-activated protein kinase, regulatory gamma subunit [K07200]
- IKBKB (136176458): inhibitor of nuclear factor kappa-B kinase subunit beta [K07209; EC 2.7.11.10]
- PPARA (136175134): peroxisome proliferator-activated receptor alpha [K07294]
- ADIPOQ (136173202): adiponectin [K07296]
- ADIPOR1 (136168646): adiponectin receptor [K07297]
- ADIPOR2 (136173474): adiponectin receptor [K07297]
- CYP2E1 (136158385): cytochrome P450 family 2 subfamily E1 [K07415; EC 1.14.14.-]
- RXRA (136163616): retinoid X receptor alpha [K08524]
- PPARG (136167869): peroxisome proliferator-activated receptor gamma [K08530]
- NR1H3 (136174289): liver X receptor alpha [K08536]
- GSK3A (136161390): glycogen synthase kinase 3 alpha [K08822; EC 2.7.11.26]
- ERN1 (136149591): serine/threonine-protein kinase/endoribonuclease IRE1 [K08852; EC 2.7.11.1, 3.1.26.-]
- EIF2AK3 (136164343): eukaryotic translation initiation factor 2-alpha kinase 3 [K08860; EC 2.7.11.1]
- XBP1 (136145854): X box-binding protein 1 [K09027]
- CEBPA (136158747): CCAAT/enhancer binding protein (C/EBP), alpha [K09055]
- MLXIP (136146070): MAX-like protein X [K09113]
- MLX (136149654): MAX-like protein X [K09113]
- MLXIPL (136160758): MAX-like protein X [K09113]
- CXCL8 (136152981): interleukin 8 [K10030]
- NDUFB11 (136153261): NADH dehydrogenase (ubiquinone) 1 beta subcomplex subunit 11 [K11351]
- 136161767: NADH dehydrogenase (ubiquinone) 1 alpha subcomplex subunit 12 [K11352]
- NDUFA12 (136167058): NADH dehydrogenase (ubiquinone) 1 alpha subcomplex subunit 12 [K11352]
- 136172672: NADH dehydrogenase (ubiquinone) 1 alpha subcomplex subunit 12 [K11352]
- NDUFA13 (136155528): NADH dehydrogenase (ubiquinone) 1 alpha subcomplex subunit 13 [K11353]
- PKLR (136144778): (RefSeq) pyruvate kinase PKLR isoform X1 [K12406; EC 2.7.1.40]
- TGFB1 (136161363): transforming growth factor beta-1 [K13375]
- IRS1 (136164866): insulin receptor substrate 1 [K16172]
- BCL2L11 (136164615): Bcl-2-like protein 11 [K16341]

Name of this pathway: Non-alcoholic fatty liver disease - Muntiacus reevesi (Reeves' muntjac)
KEGG pathway mree04932
Class: Human Diseases > Endocrine and metabolic disease

Non-alcoholic fatty liver disease (NAFLD) represents a spectrum ranging from simple steatosis to more severe steatohepatitis with hepatic inflammation and fibrosis, known as nonalcoholic steatohepatitis (NASH). NASH may further lead to cirrhosis and hepatocellular carcinoma (HCC). This map shows a stage-dependent progression of NAFLD. In the first stage of NAFLD, excess lipid accumulation has been demonstrated. The main cause is the induction of insulin resistance, which leads to a defect in insulin suppression of free fatty acids (FAAs) disposal. In addition, two transcription factors, SREBP-1c and PPAR-alpha, activate key enzymes of lipogenesis and increase the synthesis of FAAs in liver. In the second stage, as a consequence of the progression to NASH, the production of reactive oxygen species (ROS) is enhanced due to oxidation stress through mitochondrial beta-oxidation of fatty acids and endoplamic reticulum (ER) stress, leading to lipid peroxidation. The lipid peroxidation can further cause the production of cytokines (Fas ligand, TNF-alpha, IL-8 and TGF), promoting cell death, inflammation and fibrosis. The activation of JNK, which is induced by ER stress, TNF-alpha and FAAs, is also associated with NAFLD progression. Increased JNK promotes cytokine production and initiation of HCC.
